L-phenylalanine biosynthesis II

Organism: Aquilegia coerulea
Source: AcoeruleaCyc enzyme list, placed on PMN pathways by enzyme name (computationally predicted pathway/genome database)

Steps:
1. chorismate => prephenate (EC 5.4.99.5; CHORISMATEMUT-RXN)
   enzyme: chorismate mutase, encoded by Aqcoe3G355500, Aqcoe4G046200, Aqcoe3G354700
2. prephenate + L-glutamate <=> L-arogenate + 2-oxoglutarate (EC 2.6.1.79; PREPHENATE-TRANSAMINE-RXN)
   no enzyme is linked to this step in the database
3. H+ + L-arogenate => CO2 + H2O + L-phenylalanine (EC 4.2.1.91; CARBOXYCYCLOHEXADIENYL-DEHYDRATASE-RXN)
   enzyme: arogenate dehydratase, encoded by Aqcoe2G137400, Aqcoe2G137200, Aqcoe4G202500, Aqcoe7G047700, Aqcoe1G110700, Aqcoe1G230700

Genes (9): Aqcoe3G355500, Aqcoe4G046200, Aqcoe3G354700, Aqcoe2G137400, Aqcoe2G137200, Aqcoe4G202500, Aqcoe7G047700, Aqcoe1G110700, Aqcoe1G230700

Identifier: PWY-3462
Pathway class: L-phenylalanine Biosynthesis
Part of: superpathway of L-phenylalanine and L-tyrosine biosynthesis
Evidence in the reference record: computational

Summary (from the reference record of this pathway):
The three aromatic amino acids, tryptophan, tyrosine, and phenylalanine, derived from the common precursor chorismate, are not only constituents of proteins but also precursors of many secondary metabolites found in plants. There are two possible routes to synthesize phenylalanine from the intermediate prephenate: via arogenate by the activity of prephenate aminotransferase or via phenylpyruvate by the activity of prephenate dehydratase. The phenylpyruvate route has been confirmed in many microorganisms including E.coli and yeast. However, compiling evidence suggests that many plants employ the arogenate route. There is so far no evidence for the phenylpyruvate route in plants. Prephenate dehydratase has never been detected in any plants. Yet, the two alternative routes have been reported co-exist in many microorganisms. Arogenate is the branch-point and the immediate precursor for the synthesis of both tyrosine and phenylalanine. Arogenate dehydratase is the key enzyme channeling arogenate towards phenylalanine synthesis. Its activity is strongly feedback inhibited by phenylalanine.
